Organism: Micromonospora craniellae. Proteins placed by automatic annotation (unreviewed entries).

Member. Genes: D0Q02_18500 (A0A372FWL9)
  1,2-di-(9Z-octadecenoyl)-sn-glycero-3-cytidine-5'-diphosphate + 1D-myo-inositol 3-phosphate = 1,2-di-(9Z-octadecenoyl)-sn-glycero-3-phospho-(1D-myo-inositol-3-phosphate) + CMP + H(+) [RHEA:61216]
  a CDP-1,2-diacyl-sn-glycerol + 1D-myo-inositol 3-phosphate = a 1,2-diacyl-sn-glycero-3-phospho-(1D-myo-inositol-3-phosphate) + CMP + H(+) [RHEA:60504]

Pathway: phosphatidylinositol phosphate biosynthesis (phospholipid metabolism) in Micromonospora craniellae.
